Selenocompound metabolism - Mogibacterium diversum
KEGG pathway mdv00450
Organism: Mogibacterium diversum (Prokaryotes > Bacteria > Clostridia > Mogibacterium)
The steps and any description are KEGG's general ones. This genome's genes are matched to them by orthology.
Class: Metabolism > Metabolism of other amino acids

Reactions:
* Hydrogen selenide => Selenophosphoric acid. ATP + Hydrogen selenide + H2O <=> AMP + Selenophosphoric acid + Orthophosphate (R03595, EC 2.7.9.3). Catalysed by selenide, water dikinase: selD (C5Q96_00655).
* L-Seryl-tRNA(Sec) + Selenophosphoric acid => L-Selenocysteinyl-tRNA(Sec). L-Seryl-tRNA(Sec) + Selenophosphoric acid <=> L-Selenocysteinyl-tRNA(Sec) + Orthophosphate (R08219, EC 2.9.1.1). Catalysed by L-seryl-tRNA(Ser) seleniumtransferase: C5Q96_00665.
* L-Selenomethionine => Selenomethionyl-tRNA(Met). ATP + L-Selenomethionine + tRNA(Met) <=> AMP + Diphosphate + Selenomethionyl-tRNA(Met) (R04773, EC 6.1.1.10). Catalysed by methionyl-tRNA synthetase: C5Q96_01085.
* Selenite => Hydrogen selenide. Hydrogen selenide + 3 NADP+ + 3 H2O <=> Selenite + 3 NADPH + 5 H+ (R03596, EC 1.8.1.9). Catalysed by thioredoxin reductase (NADPH): C5Q96_00685.
* Methylselenic acid => Methaneselenol. 2 NADPH + 2 H+ + Methylselenic acid <=> 2 NADP+ + 2 H2O + Methaneselenol (R09372, EC 1.8.1.9). Catalysed by thioredoxin reductase (NADPH): C5Q96_00685.
